# PHEX
Organism: Homo sapiens
Evidence: text mining, prediction, high-throughput screens or automatic expansion of pathway diagrams; not curated as such by hand
Identifier: P78562
Protein name: Phosphate-regulating neutral endopeptidase PHEX

Text-mined or predicted regulation:
- DNMT1 (DNA (cytosine-5)-methyltransferase 1) induces transcription of PHEX [ExTRI; PMID 20817730]
- SOX9 (Transcription factor SOX-9) induces transcription of PHEX [GEREDB; PMID 11517178]
- Transcription factors without a cited paper, each regulates transcription of PHEX: CEBPA, CTCF, E2F1, ESR1, FOXA1, GATA2, HNF4A, MITF, RUNX1, STAT1, TFAP2C [PAZAR, DoRothEA confidence D]; GATA3 [JASPAR, PAZAR, DoRothEA confidence C]; HNF1B [JASPAR, ReMap, DoRothEA confidence C]; SOX2 [HOCOMOCO, JASPAR, PAZAR, DoRothEA confidence C]; TBX21, TP73 [ReMap, DoRothEA confidence D]